Organism: Chlamydomonas reinhardtii
Source: MapMan bin assignment (MapMan 3, JGI v5.5)

Genes assigned to this bin (1):
- CHLRE_12g512200v5 (uncharacterized protein)

MapMan bin: transport > misc;transport > sugars;transport > ABC transporters and multidrug resistance systems
Parent bin: transport > misc;transport > sugars;transport
